Anaplerotic Reactions in Helicobacter pametensis ATCC 51478
Subsystem of EMBL GEMs Helicobacter pametensis ATCC 51478, a genome-scale metabolic model of Helicobacter pametensis ATCC 51478. It holds 5 reactions and 3 genes.
The model file names no subsystems; reactions are grouped by the subsystem or pathway that their identifiers have in BiGG, VMH, KEGG or MetaCyc, so a group may be only a fragment of its pathway.

- Acetyl-CoA + Glyoxylate + H2O => CoA + H+ + L-Malate in the cytosol. Malate synthase (EC 2.3.3.9), no gene assigned.
- L-Malate + NAD+ => CO2 + NADH + Pyruvate in the cytosol. Malic enzyme (NAD) (EC 1.1.1.39), encoded by WP_027327267.1.
- L-Malate + NADP+ => CO2 + NADPH + Pyruvate in the cytosol. Malic enzyme (NADP) (EC 1.1.1.40), encoded by WP_027327267.1.
- H2O + Diphosphate => H+ + 2 Phosphate in the cytosol. Inorganic diphosphatase (EC 3.6.1.1), encoded by WP_027326921.1 or WP_084340101.1.
- H2O + Inorganic triphosphate => H+ + Phosphate + Diphosphate in the cytosol. Inorganic triphosphatase (EC 3.6.1.25), encoded by WP_084340101.1.